EMBL GEMs Brevibacterium linens BS258: genome-scale metabolic model of Brevibacterium linens BS258
Built automatically with CarveMe from the RefSeq genome (Machado et al. 2018, PMID 30192979).

The model has 1473 reactions, 1043 metabolites and 784 genes. Metabolites by compartment: cytosol 747, extracellular space 155, periplasm 141.
The model file names no subsystems; reactions are grouped by the subsystem or pathway that their identifiers have in BiGG, VMH, KEGG or MetaCyc, so a group may be only a fragment of its pathway.

Subsystems (reactions, genes):
- Exchange and demand reactions: 154, 0
- Cofactor and Prosthetic Group Biosynthesis: 103, 97
- Transport, Inner Membrane: 101, 49
- Cell Envelope Biosynthesis: 96, 41
- Nucleotide Salvage Pathway: 91, 49
- Alternate Carbon Metabolism: 81, 66
- Transport: 72, 74
- Transport, Outer Membrane Porin: 64, 1
- Membrane Lipid Metabolism: 50, 29
- Transport, extracellular: 46, 34
- Glycerophospholipid metabolism: 42, 11
- Arginine and proline metabolism: 31, 32
- Inorganic Ion Transport and Metabolism: 29, 17
- Glycolysis / Gluconeogenesis: 22, 25
- Reactions with no subsystem: 22, 15
- Purine and Pyrimidine Biosynthesis: 21, 22
- Methionine Metabolism: 19, 12
- Tyrosine, Tryptophan, and Phenylalanine Metabolism: 19, 22
- Valine, leucine, and isoleucine metabolism: 18, 17
- Transport, Outer Membrane: 17, 1
- Murein Recycling: 17, 5
- Histidine metabolism: 17, 17
- Citric Acid Cycle: 15, 19
- Oxidative Phosphorylation: 15, 20
- Threonine and Lysine Metabolism: 14, 20
- Cysteine Metabolism: 13, 12
- Folate Metabolism: 12, 13
- Lysine metabolism: 11, 4
- Amino acids and related molecules: 11, 8
- Carbohydrates and related molecules: 9, 5
- Glycine and Serine Metabolism: 9, 12
- Aromatic Compounds Degradation, B Ketoadipate pathway: 8, 8
- Pyruvate metabolism: 8, 8
- Nitrogen metabolism: 8, 7
- 4 hydroxyphenylacetate catabolism: 7, 7
- Alanine and Aspartate Metabolism: 7, 11
- Fatty Acid Metabolism: 7, 6
- Anaplerotic Reactions: 7, 9
- PHAs Metabolism: 6, 1
- Murein Biosynthesis: 6, 5
- Redox Metabolism: 6, 6
- Sterol Biosynthesis: 6, 3
- Pentose phosphate pathway: 6, 5
- Nucleotides and nucleic acids: 5, 2
- Lipids: 5, 5
- Sulfur metabolism: 5, 4
- Valine, leucine and isoleucine degradation: 5, 3
- Methylglyoxal Metabolism: 4, 7
- Aromatic Compound degradation: 4, 3
- Polyprenyl Metabolism: 4, 1
- Glutamate metabolism: 4, 7
- Glyoxylate Metabolism: 4, 3
- Tyrosine metabolism: 3, 3
- Fatty Acid Degradation: 3, 8
- Vitamins and Cofactor Biosynthesis: 3, 3
- Propanoate metabolism: 3, 7
- Nucleotide Metabolism: 3, 3
- TCA cycle: 3, 3
- Amino Acid Metabolism: 3, 4
- Glycerolipid metabolism: 3, 5
- Pyrimidine metabolism: 3, 2
- Pyrimidine catabolism: 3, 1
- Fatty acid activation: 3, 6
- Membrane bioenergetics: 3, 1
- Galactose metabolism: 3, 1
- Glycine, serine, alanine, and threonine metabolism: 3, 2
- Phenylalanine metabolism: 3, 6
- Aromatic Acid Breakdown: 2, 4
- Thiamine metabolism: 2, 2
- Coenzymes and prosthetic groups: 2, 2
- Purine metabolism: 2, 2
- ATP-driven transport: 2, 3
- Glycine, serine and threonine metabolism: 2, 4
- Alternate Carbon and Nitrogen source, Amines and Polyamines Metabolism: 2, 4
- Aromatic Compounds Degradation, Toluene Pathway: 2, 1
- Folate biosynthesis: 2, 2
- Riboflavin metabolism: 2, 3
- Phosphate and sulfur: 2, 0
- Glyoxylate and dicarboxylate metabolism: 2, 3
- Central Metabolism: 2, 5
- NAD Metabolism: 2, 1
- Biomass and maintenance functions: 2, 3
- Gluconeogenesis: 2, 3
- Respiration: 2, 2
- Cofactor Metabolism: 2, 2
- Benzoate degradation: 1, 3
- Urea cycle and metabolism of amino groups: 1, 1
- Aminosugars metabolism: 1, 1
- Nucleotides: 1, 1
- IMP Biosynthesis: 1, 3
- Ubiquinone Biosynthesis: 1, 1
- Other Amino Acid Metabolism: 1, 2
- Secondary transporters: 1, 0
- UTP/CTP de novo Synthesis: 1, 1
- Phenylacetyl-CoA pathway: 1, 3
- One carbon pool by folate: 1, 3
- Putative Transporters: 1, 0
- Butanoate metabolism: 1, 1
- Terpenoid backbone biosynthesis: 1, 1
- Channel-type facilitator: 1, 3
- Inositol phosphate metabolism: 1, 2
- 1 2 Propanediol Catabolism: 1, 0
- Starch and sucrose metabolism: 1, 0
- Nicotinate and nicotinamide metabolism: 1, 1
- Other: 1, 0
- CoA Biosynthesis: 1, 1
- Vitamin B6 metabolism: 1, 1
- Pyridoxine Metabolism: 1, 1
- PEP-dependent transporter: 1, 0
- Oxidoreduction of electron transfer metabolites: 1, 1
- SUCC transport: 1, 1
- Energy Metabolism: 1, 1
- Cofactor and Prosthetic Group Metabolism: 1, 4
- Tryptophan metabolism: 1, 4

Biomass reaction Biomass reaction: 0.000215957 10-Formyltetrahydrofolate + 0.497466 L-Alanine + 0.000215957 S-Adenosyl-L-methionine + 0.286451 L-Arginine + 0.233442 L-Asparagine + 0.233442 L-Aspartate + 52.4155 ATP + 0.00504062 Calcium + 0.00504062 Chloride + 0.000557809 Coenzyme A + 9.68419e-05 Co2+ + 0.129292 CTP + 0.000686609 Cu2+ + 0.0886878 L-Cysteine + 0.0253397 DATP + 0.0261638 DCTP + 0.0261638 DGTP + 0.0253397 DTTP + 0.000215957 Flavin adenine dinucleotide oxidized + 0.00650293 Fe2+ + 0.00756142 Fe3+ + 0.254849 L-Glutamine + 0.254849 L-Glutamate + 0.59329 Glycine + 0.208303 GTP + 47.0666 H2O + 0.0917461 L-Histidine + 0.281354 L-Isoleucine + 0.189029 Potassium + 0.436303 L-Leucine + 0.332324 L-Lysine + 0.148832 L-Methionine + 0.00840103 Magnesium + 0.000215957 5,10-Methylenetetrahydrofolate + 0.000669178 Mn2+ + 9.68419e-05 Menaquinol 8 + 0.00177318 Nicotinamide adenine dinucleotide + 0.000432883 Nicotinamide adenine dinucleotide phosphate + 0.179414 L-Phenylalanine + 0.214074 L-Proline + 0.000215957 Pyridoxal 5'-phosphate + 0.000215957 Riboflavin + 0.208977 L-Serine + 0.004201 Sulfate + 0.000215957 5,6,7,8-Tetrahydrofolate + 0.000215957 Thiamine diphosphate + 0.245675 L-Threonine + 0.0550478 L-Tryptophan + 0.133541 L-Tyrosine + 0.0968419 Undecaprenyl-diphospho-N-acetylmuramoyl-(N-acetylglucosamine)-L-ala-D-glu-meso-2,6-diaminopimeloyl-D-ala-D-ala + 0.139553 UTP + 0.409798 L-Valine + 0.000330231 Zinc => 52.2462 ADP + 52.2462 H+ + 52.242 Phosphate + 0.749462 Diphosphate